CTP biosynthesis via de novo pathway in Nocardioides pocheonensis

Class: Pyrimidine metabolism. Proteins placed by automatic annotation (unreviewed entries).

Sub-pathway: UDP from UMP (UMPK route)
Step 1 of 1: UMP kinase (EC 2.7.4.22). Genes: pyrH (EFL26_06655, A0A3N0GUM4)
  UMP + ATP = UDP + ADP [RHEA:24400]

Sub-pathway: CTP from UDP
Step 2 of 2: CTP synthase (glutamine hydrolyzing) (EC 6.3.4.2). Genes: pyrG (EFL26_23290, A0A3N0GF53)
  UTP + L-glutamine + ATP + H2O = CTP + L-glutamate + ADP + phosphate + 2 H(+) [RHEA:26426]
  UTP + NH4(+) + ATP = CTP + ADP + phosphate + 2 H(+) [RHEA:16597]
  L-glutamine + H2O = L-glutamate + NH4(+) [RHEA:15889]
